XMP biosynthesis via de novo pathway in Pseudomonas frederiksbergensis

Class: Purine metabolism. Proteins placed by automatic annotation (unreviewed entries).

Sub-pathway: XMP from IMP
Step 1 of 1: IMP dehydrogenase (EC 1.1.1.205). Genes: guaB (BLL42_19025, A0A1J0EPF0), guaB (BK666_09310, A0A423K9S7)
  IMP + NAD(+) + H2O = XMP + NADH + H(+) [RHEA:11708]
